# Integrated stress response (ISR) signaling pathway - Aerosticca soli
KEGG pathway rbd04156
Organism: Aerosticca soli (Prokaryotes > Bacteria > other Gammaproteobacteria > Aerosticca)
The steps and any description are KEGG's general ones. This genome's genes are matched to them by orthology.
Only part of this genome's gene assignments is listed here.
Class: Cellular Processes > Cell growth and death

Genes
* ALSL_1142: molecular chaperone DnaK [K04043]
* ALSL_2534: heat shock protein 60 family chaperone GroEL [K04077; EC 5.6.1.7]
* ALSL_1866: molecular chaperone HtpG [K04079]
